# Bacterial secretion system - Acidithiobacillus ferrooxidans ATCC 53993
KEGG pathway afe03070
Organism: Acidithiobacillus ferrooxidans ATCC 53993 (Prokaryotes > Bacteria > other Pseudomonadota > Acidithiobacillus)
Projected from a reference pathway through KEGG orthologs, so not all of it need apply to this organism.
Class: Environmental Information Processing > Membrane transport

## Genes
  Lferr_0729: type I secretion outer membrane protein, TolC family [K12340]
  Lferr_1759: outer membrane efflux protein [K12340]
  Lferr_1827: outer membrane efflux protein [K12340]
  Lferr_2001: outer membrane efflux protein [K12340]
  Lferr_2864: outer membrane efflux protein [K12340]
  Lferr_2315: type I secretion membrane fusion protein, HlyD family [K11003]
  Lferr_2316: type I secretion system ATPase [K11004]
  Lferr_1715: protein-export membrane protein SecD [K03072]
  Lferr_1714: protein-export membrane protein SecF [K03074]
  Lferr_0484: preprotein translocase, SecE subunit [K03073]
  Lferr_2258: preprotein translocase, SecG subunit [K03075]
  Lferr_0517: preprotein translocase, SecY subunit [K03076]
  Lferr_1716: preprotein translocase, YajC subunit [K03210]
  Lferr_0033: 60 kDa inner membrane insertion protein [K03217]
  Lferr_0401: preprotein translocase, SecA subunit [K03070; EC 7.4.2.8]
  Lferr_2373: signal recognition particle-docking protein FtsY [K03110]
  Lferr_1786: protein-export protein SecB [K03071]
  Lferr_2477: signal recognition particle protein [K03106; EC 3.6.5.4]
  Lferr_2657: twin-arginine translocation protein, TatA/E family subunit [K03116]
  Lferr_2729: twin-arginine translocation protein, TatA/E family subunit [K03116]
  Lferr_2658: twin-arginine translocation protein, TatB subunit [K03117]
  Lferr_2659: Sec-independent protein translocase, TatC subunit [K03118]
  Lferr_0261: Lytic transglycosylase catalytic [K03194]
  Lferr_1397: Lytic transglycosylase catalytic [K03194]
